UDP-N-acetyl-alpha-D-glucosamine biosynthesis in Mycolicibacterium chubuense NBB4

Class: Nucleotide-sugar biosynthesis. Proteins placed by automatic annotation (unreviewed entries).

Sub-pathway: UDP-N-acetyl-alpha-D-glucosamine from N-acetyl-alpha-D-glucosamine 1-phosphate
Step 1 of 1: UDP-N-acetylglucosamine diphosphorylase (EC 2.7.7.23); glucosamine-1-phosphate N-acetyltransferase (EC 2.3.1.157). Genes: glmU (Mycch_4181, I4BNP1)
  N-acetyl-alpha-D-glucosamine 1-phosphate + UTP + H(+) = UDP-N-acetyl-alpha-D-glucosamine + diphosphate [RHEA:13509]
  alpha-D-glucosamine 1-phosphate + acetyl-CoA = N-acetyl-alpha-D-glucosamine 1-phosphate + CoA + H(+) [RHEA:13725]
